Spermidine biosynthesis in Cohnella xylanilytica

Class: Amine and polyamine biosynthesis. Proteins placed by automatic annotation (unreviewed entries).

Sub-pathway: spermidine from putrescine
Step 1 of 1: spermidine synthase (EC 2.5.1.16). Genes: speE (H7B90_10480, A0A841U0E1)
  S-adenosyl 3-(methylsulfanyl)propylamine + putrescine = S-methyl-5'-thioadenosine + spermidine + H(+) [RHEA:12721]
